# Succinyl-CoA ligase

Organism: Bos taurus

## Reactions catalysed
Succinyl-CoA + Phosphate + Guanosine diphosphate <=> Succinic acid + Coenzyme A + Guanosine triphosphate

## Subunits
Succinate--CoA ligase [ADP/GDP-forming] subunit alpha, mitochondrial (SUCLG1, UniProt Q58DR8), EC 6.2.1.4; 6.2.1.5. Succinyl-CoA synthetase functions in the citric acid cycle (TCA), coupling the hydrolysis of succinyl-CoA to the synthesis of either ATP or GTP and thus represents the only step of substrate-level phosphorylation in the TCA. The alpha subunit of the enzyme binds the substrates coenzyme A and phosphate, while succinate binding and specificity for either ATP or GTP is provided by different beta subunits.
Succinate--CoA ligase [GDP-forming] subunit beta, mitochondrial (SUCLG2, UniProt Q3MHX5), EC 6.2.1.4. GTP-specific succinyl-CoA synthetase functions in the citric acid cycle (TCA), coupling the hydrolysis of succinyl-CoA to the synthesis of GTP and thus represents the only step of substrate-level phosphorylation in the TCA. The beta subunit provides nucleotide specificity of the enzyme and binds the substrate succinate, while the binding sites for coenzyme A and phosphate are found in the alpha subunit.